A KEGG organism pathway
Organism: Streptomyces glaucescens (Prokaryotes > Bacteria > Actinomycetota > Streptomyces)
Derived from the reference map by orthology, which does not show that the pathway is active here.

Reactions
Succinate + Quinone => Fumarate + Hydroquinone. Quinone + Succinate <=> Hydroquinone + Fumarate (R02164, EC 1.3.5.1). Catalysed by succinate dehydrogenase flavoprotein subunit: SGLAU_29310, SGLAU_21850, sdhA (SGLAU_20900); succinate dehydrogenase iron-sulfur subunit: SGLAU_29315, SGLAU_21845, sdhB (SGLAU_20895); succinate dehydrogenase cytochrome b subunit: SGLAU_29305, SGLAU_20910; succinate dehydrogenase membrane anchor subunit: SGLAU_20905.
Ubiquinone + NADH + H+ => Ubiquinol + NAD+. Ubiquinone + NADH + H+ + 4 H+ <=> Ubiquinol + NAD+ + 4 H+ (R11945, EC 7.1.1.2). Catalysed by NADH-quinone oxidoreductase subunit A: SGLAU_19845, nuoA1 (SGLAU_19660); NADH-quinone oxidoreductase subunit B: nuoB2 (SGLAU_19850), nuoB1 (SGLAU_19665); NADH-quinone oxidoreductase subunit C: nuoC (SGLAU_19670); NADH-quinone oxidoreductase subunit D: nuoD1 (SGLAU_18845), nuoD2 (SGLAU_19675); NADH-quinone oxidoreductase subunit E: nuoE (SGLAU_19680); NADH-quinone oxidoreductase subunit F: nuoF (SGLAU_19685); NADH-quinone oxidoreductase subunit G: nuoG (SGLAU_19690); NADH-quinone oxidoreductase subunit H: nuoH (SGLAU_19695), SGLAU_19860; NADH-quinone oxidoreductase subunit I: nuoI1 (SGLAU_19700), nuoI2 (SGLAU_19865); NADH-quinone oxidoreductase subunit J: SGLAU_19705, nuoJ2 (SGLAU_19870); NADH-quinone oxidoreductase subunit K: SGLAU_19710, SGLAU_19875; NADH-quinone oxidoreductase subunit L: nuoL (SGLAU_19715), SGLAU_19880; NADH-quinone oxidoreductase subunit M: nuoM (SGLAU_19720), SGLAU_19885; NADH-quinone oxidoreductase subunit N: nuoN3 (SGLAU_19725), nuoN2 (SGLAU_19890).

Other genes on the map
SGLAU_14070: oxidoreductase [K03885; EC 1.6.5.9]
SGLAU_02570: oxidoreductase [K03885; EC 1.6.5.9]
SGLAU_16125: disulfide oxidoreductase [K03885; EC 1.6.5.9]
SGLAU_17875: FAD-dependent pyridine nucleotide-disulfide oxidoreductase [K03885; EC 1.6.5.9]
qcrA (SGLAU_09790): Ubiquinol-cytochrome c reductase iron-sulfur subunit [K03890; EC 7.1.1.8]
qcrB (SGLAU_09785): Ubiquinol-cytochrome c reductase cytochrome b subunit [K03891; EC 7.1.1.8]
qcrC (SGLAU_09795): Ubiquinol-cytochrome c reductase cytochrome c subunit [K03889; EC 7.1.1.8]
ctaB (SGLAU_08640): Protoheme IX farnesyltransferase [K02257; EC 2.5.1.141]
SGLAU_09815: hypothetical protein [K27109; EC 7.1.1.9]
ctaE (SGLAU_09800): putative cytochrome c oxidase subunit 3 [K02276; EC 7.1.1.9]
ctaD2 (SGLAU_09820): putative cytochrome c oxidase subunit 1-alpha [K02274; EC 7.1.1.9]
ctaD1 (SGLAU_00820): putative cytochrome c oxidase subunit 1-alpha [K02274; EC 7.1.1.9]
ctaC (SGLAU_09825): putative cytochrome c oxidase subunit 2 [K02275; EC 7.1.1.9]
SGLAU_08625: integral membrane transporter [K02259; EC 1.17.99.9]
SGLAU_16750: cytochrome D ubiquinol oxidase, subunit 1 [K00425; EC 7.1.1.7]
SGLAU_16745: cytochrome d ubiquinol oxidase, subunit II [K00426; EC 7.1.1.7]
atpA (SGLAU_23045): ATP synthase subunit alpha [K02111; EC 7.1.2.2, 7.2.2.1]
atpD (SGLAU_23055): ATP synthase subunit beta [K02112; EC 7.1.2.2, 7.2.2.1]
atpG (SGLAU_23050): ATP synthase gamma chain [K02115]
atpH (SGLAU_23040): ATP synthase subunit delta [K02113]
SGLAU_23060: ATP synthase F1, epsilon subunit [K02114]
atpB (SGLAU_23025): ATP synthase subunit a [K02108]
atpF (SGLAU_23035): ATP synthase subunit b [K02109]
SGLAU_23030: putative membrane protein [K02110]
ppa (SGLAU_18760): Inorganic pyrophosphatase [K01507; EC 3.6.1.1]
ppk (SGLAU_15975): Polyphosphate kinase [K00937; EC 2.7.4.1]
SGLAU_01390: polyphosphate kinase 2 [K22468; EC 2.7.4.34]
SGLAU_03045: regulator [K22468; EC 2.7.4.34]

The pathway described above: Oxidative phosphorylation - Streptomyces glaucescens
KEGG pathway sgu00190
Class: Metabolism > Energy metabolism

Modules complete in this genome
NADH:quinone oxidoreductase, prokaryotes (M00144)
Succinate dehydrogenase, prokaryotes (M00149)
Cytochrome bc1 complex respiratory unit (M00151)
Cytochrome c oxidase, prokaryotes (M00155)
F-type ATPase, prokaryotes and chloroplasts (M00157)
